EMBL GEMs Modestobacter marinus BC501: Histidine metabolism
Organism: Modestobacter marinus BC501
16 reactions and 19 genes.
The model file names no subsystems; reactions are grouped by the subsystem or pathway that their identifiers have in BiGG, VMH, KEGG or MetaCyc, so a group may be only a fragment of its pathway.

1. Allantoate amidinohydrolase  reversible (ALLTAHr), EC 3.5.3.4
   Allantoate + H2O <-> (-)-Ureidoglycolate + Urea  (cytosol)
   Genes: WP_014738284.1

2. Phosphoribosylpyrophosphate synthetase (PRPPS), EC 2.7.6.1
   ATP + Alpha-D-Ribose 5-phosphate <-> AMP + H+ + 5-Phospho-alpha-D-ribose 1-diphosphate  (cytosol)
   Genes: WP_014739009.1

3. ATP phosphoribosyltransferase (ATPPRT), EC 2.4.2.17
   ATP + 5-Phospho-alpha-D-ribose 1-diphosphate -> Diphosphate + 1-(5-Phosphoribosyl)-ATP  (cytosol)
   Genes: WP_014741292.1

4. Phosphoribosyl-ATP pyrophosphatase (PRATPP), EC 3.6.1.31
   H2O + 1-(5-Phosphoribosyl)-ATP -> H+ + Diphosphate + 1-(5-Phosphoribosyl)-AMP  (cytosol)
   Genes: WP_014741293.1

5. Phosphoribosyl-AMP cyclohydrolase (PRAMPC), EC 3.5.4.19
   H2O + 1-(5-Phosphoribosyl)-AMP -> 1-(5-Phosphoribosyl)-5-[(5-phosphoribosylamino)methylideneamino]imidazole-4-carboxamide  (cytosol)
   Genes: WP_014741406.1

6. 1-(5-phosphoribosyl)-5-[(5-phosphoribosylamino)methylideneamino)imidazole-4-carboxamide isomerase (PRMICI), EC 5.3.1.16
   1-(5-Phosphoribosyl)-5-[(5-phosphoribosylamino)methylideneamino]imidazole-4-carboxamide <-> 5-[(5-phospho-1-deoxyribulos-1-ylamino)methylideneamino]-1-(5-phosphoribosyl)imidazole-4-carboxamide  (cytosol)
   Genes: WP_014741418.1

7. Imidazole-glycerol-3-phosphate synthase (IG3PS), EC 4.1.3.-
   L-Glutamine + 5-[(5-phospho-1-deoxyribulos-1-ylamino)methylideneamino]-1-(5-phosphoribosyl)imidazole-4-carboxamide -> 5-Amino-1-(5-Phospho-D-ribosyl)imidazole-4-carboxamide + D-erythro-1-(Imidazol-4-yl)glycerol 3-phosphate + L-Glutamate + H+  (cytosol)
   Genes: WP_014741416.1

8. Imidazoleglycerol-phosphate dehydratase (IGPDH), EC 4.2.1.19
   D-erythro-1-(Imidazol-4-yl)glycerol 3-phosphate -> H2O + 3-(Imidazol-4-yl)-2-oxopropyl phosphate  (cytosol)
   Genes: WP_014741427.1

9. Histidinol-phosphate transaminase (HSTPT), EC 2.6.1.9
   L-Glutamate + 3-(Imidazol-4-yl)-2-oxopropyl phosphate -> 2-Oxoglutarate + L-Histidinol phosphate  (cytosol)
   Genes: WP_014741428.1 or WP_014742759.1 or WP_083869665.1

10. Histidinol-phosphatase (HISTP), EC 3.1.3.15
   H2O + L-Histidinol phosphate -> L-Histidinol + Phosphate  (cytosol)
   Genes: WP_014738269.1 or WP_014742543.1 or WP_041794883.1

11. Histidinol dehydrogenase (HISTD), EC 1.1.1.23
   H2O + L-Histidinol + 2 NAD+ -> 3 H+ + L-Histidine + 2 NADH  (cytosol)
   Genes: WP_014741429.1

12. Histidase r (HISDr), EC 4.3.1.3
   L-Histidine -> Ammonium + Urocanate  (cytosol)
   Genes: WP_014740250.1

13. Urocanase (URCN), EC 4.2.1.49
   H2O + Urocanate -> 4-Imidazolone-5-propanoate  (cytosol)
   Genes: WP_014740249.1

14. Imidazolonepropionase (IZPN), EC 3.5.2.7
   H2O + 4-Imidazolone-5-propanoate -> H+ + N-Formimidoyl-L-glutamate  (cytosol)
   Genes: WP_014740247.1

15. FORGLUIH, EC 3.5.3.13
   2 H+ + H2O + N-Formimidoyl-L-glutamate -> Ammonia + N-Formyl-L-glutamate  (cytosol)
   Genes: WP_041796445.1

16. N-Formyl-L-glutamate amidohydrolase (NFORGLUAH), EC 3.5.1.68
   H2O + N-Formyl-L-glutamate -> Formate + L-Glutamate + 2 H+  (cytosol)

Genes: WP_014738284.1, WP_014741292.1, WP_041796445.1, WP_014740250.1, WP_014741429.1, WP_014738269.1, WP_014742543.1, WP_041794883.1, WP_014741428.1, WP_014742759.1, WP_083869665.1, WP_014741416.1, WP_014741427.1, WP_014740247.1, WP_014741406.1, WP_014741293.1, WP_014741418.1, WP_014739009.1, WP_014740249.1